MapMan bin: Photosynthesis > photophosphorylation > photosystem II > assembly > assembly factor (HCF243)
Species: Musa acuminata
Database: MapMan bin assignment (PLAZA 5.0)
Identifier: 1.1.1.3.6
Parent bin: Photosynthesis > photophosphorylation > photosystem II > assembly

Genes assigned to this bin (2):
- Ma03_g03010
- Ma06_g15310
